Fatty Acid Degradation in Myroides profundi D25
Subsystem of EMBL GEMs Myroides profundi D25, a genome-scale metabolic model of Myroides profundi D25. It holds 3 reactions and 5 genes.
The model file names no subsystems; reactions are grouped by the subsystem or pathway that their identifiers have in BiGG, VMH, KEGG or MetaCyc, so a group may be only a fragment of its pathway.

1. Acyl-CoA dehydrogenase (butanoyl-CoA) (ACOAD1), EC 1.3.99.2
   Crotonoyl-CoA + H+ + NADH => Butanoyl-CoA + NAD+  (cytosol)
   Genes: WP_006258677.1 or WP_006259611.1 or WP_041890824.1 or WP_041894086.1

2. Acyl-CoA dehydrogenase (hexanoyl-CoA) (ACOAD2), EC 1.3.1.44
   H+ + Trans-Hex-2-enoyl-CoA + NADH => Hexanoyl-CoA (n-C6:0CoA) + NAD+  (cytosol)
   Genes: WP_006258677.1 or WP_006259611.1

3. Fatty acid  CoA ligase  tetradecanoate (FACOAL140)
   ATP + CoA + Tetradecanoate (n-C14:0) => AMP + Diphosphate + Tetradecanoyl-CoA (n-C14:0CoA)  (cytosol)
   Genes: WP_041888190.1